FMN biosynthesis in Pararcticibacter amylolyticus

Class: Cofactor biosynthesis. Proteins placed by automatic annotation (unreviewed entries).

Sub-pathway: FMN from riboflavin (ATP route)
Step 1 of 1: riboflavin kinase (EC 2.7.1.26); FAD synthase (EC 2.7.7.2). Genes: DDR33_20885 (A0A2U2PBG6)
  riboflavin + ATP = FMN + ADP + H(+) [RHEA:14357]
  FMN + ATP + H(+) = FAD + diphosphate [RHEA:17237]
